Cell cycle organisation > cytokinesis > endoplasmic reticulum (ER) reorganisation > ER tubulae formation factor (RHD3/RL)
Tripterygium wilfordii, MapMan bin assignment (PLAZA 5.0)

Identifier: 13.4.5.2
Parent bin: Cell cycle organisation > cytokinesis > endoplasmic reticulum (ER) reorganisation

Genes assigned to this bin (3):
- TWI09G1016
- TWI75G1499
- TWI79G1175
